Organism: Brenneria alni. Proteins placed by automatic annotation (unreviewed entries).

Sub-pathway: L-tryptophan from chorismate
Step 1 of 5: anthranilate synthase (EC 4.1.3.27). Genes: BIY29_04560 (A0A421DRT1)
  chorismate + L-glutamine = anthranilate + pyruvate + L-glutamate + H(+) [RHEA:21732]
Step 2 of 5: anthranilate phosphoribosyltransferase (EC 2.4.2.18). Genes: trpD (BIY29_04550, A0A421DRT7)
  N-(5-phospho-beta-D-ribosyl)anthranilate + diphosphate = 5-phospho-alpha-D-ribose 1-diphosphate + anthranilate [RHEA:11768]
Step 4 of 5: indole-3-glycerol-phosphate synthase (EC 4.1.1.48); phosphoribosylanthranilate isomerase (EC 5.3.1.24). Genes: trpC (BIY29_04545, A0A421DRS6)
  1-(2-carboxyphenylamino)-1-deoxy-D-ribulose 5-phosphate + H(+) = (1S,2R)-1-C-(indol-3-yl)glycerol 3-phosphate + CO2 + H2O [RHEA:23476]
  N-(5-phospho-beta-D-ribosyl)anthranilate = 1-(2-carboxyphenylamino)-1-deoxy-D-ribulose 5-phosphate [RHEA:21540]
Step 5 of 5: tryptophan synthase (EC 4.2.1.20). Genes: trpB (BIY29_04540, A0A421DRM4), trpA (BIY29_04535, A0A421DRM6)
  (1S,2R)-1-C-(indol-3-yl)glycerol 3-phosphate + L-serine = D-glyceraldehyde 3-phosphate + L-tryptophan + H2O [RHEA:10532]

Pathway: L-tryptophan biosynthesis (amino-acid biosynthesis) in Brenneria alni.
